One subsystem of EMBL GEMs Paenalcaligenes hominis 15S00501, a genome-scale metabolic model of Paenalcaligenes hominis 15S00501: 130 reactions and 12 genes.
The model file names no subsystems; reactions are grouped by the subsystem or pathway that their identifiers have in BiGG, VMH, KEGG or MetaCyc, so a group may be only a fragment of its pathway.

1. 2-acyl-glycerophospho-ethanolamine acyltransferase (n-C14:0)
   2-Acyl-sn-glycero-3-phosphoethanolamine (n-C14:0) + ATP + Tetradecanoate (n-C14:0) → AMP + Phosphatidylethanolamine (ditetradecanoyl, n-C14:0) + Diphosphate  (cytosol)
   Genes: WP_077733047.1

2. 2-acyl-glycerophospho-ethanolamine acyltransferase (n-C16:0), EC 2.3.1.40
   2-Acyl-sn-glycero-3-phosphoethanolamine (n-C16:0) + ATP + Hexadecanoate (n-C16:0) → AMP + Phosphatidylethanolamine (dihexadecanoyl, n-C16:0) + Diphosphate  (cytosol)
   Genes: WP_077733047.1

3. 2-acyl-glycerophospho-ethanolamine acyltransferase (n-C16:1)
   2-Acyl-sn-glycero-3-phosphoethanolamine (n-C16:1) + ATP + Hexadecenoate (n-C16:1) → AMP + Phosphatidylethanolamine (dihexadec-9enoyl, n-C16:1) + Diphosphate  (cytosol)
   Genes: WP_077733047.1

4. 2-acyl-glycerophospho-ethanolamine acyltransferase (n-C18:0), EC 2.3.1.40
   2-Acyl-sn-glycero-3-phosphoethanolamine (n-C18:0) + ATP + Octadecanoate (n-C18:0) → AMP + Phosphatidylethanolamine (dioctadecanoyl, n-C18:0) + Diphosphate  (cytosol)
   Genes: WP_077733047.1

5. 2-acyl-glycerophospho-ethanolamine acyltransferase (n-C18:1)
   2-Acyl-sn-glycero-3-phosphoethanolamine (n-C18:1) + ATP + Octadecenoate (n-C18:1) → AMP + Phosphatidylethanolamine (dioctadec-11-enoyl, n-C18:1) + Diphosphate  (cytosol)
   Genes: WP_077733047.1

6. Acyl-(acyl carrier protein):phosphate acyltransferase (C12:0)
   Dodecanoyl-ACP (n-C12:0ACP) + H+ + Phosphate → Acyl carrier protein + Dodecanoly-phosphate (n-C12:0)  (cytosol)
   Genes: WP_077733663.1 or (WP_077733660.1 and WP_077733663.1)

7. Acylphosphatase (C12:0)
   Dodecanoly-phosphate (n-C12:0) + H2O → Dodecanoate (n-C12:0) + 2 H+ + Phosphate  (cytosol)

8. Acyl-(acyl carrier protein):phosphate acyltransferase (C14:0)
   H+ + Myristoyl-ACP (n-C14:0ACP) + Phosphate → Acyl carrier protein + Tetradecanoyl-phosphate (n-C14:0)  (cytosol)
   Genes: WP_077733663.1 or (WP_077733660.1 and WP_077733663.1)

9. Acyl-phosphate:glycerol-3-phosphate acyltransferase (C14:0)
   Glycerol 3-phosphate + Tetradecanoyl-phosphate (n-C14:0) → 1-tetradecanoyl-sn-glycerol 3-phosphate + H+ + Phosphate  (cytosol)

10. 1-tetradecanoyl-sn-glycerol 3-phosphate O-acyltransferase (n-C14:0), EC 2.3.1.51
   1-tetradecanoyl-sn-glycerol 3-phosphate + Myristoyl-ACP (n-C14:0ACP) → Acyl carrier protein + 1,2-ditetradecanoyl-sn-glycerol 3-phosphate  (cytosol)

11. CDP-diacylglycerol synthetase (n-C14:0), EC 2.7.7.41
   CTP + H+ + 1,2-ditetradecanoyl-sn-glycerol 3-phosphate → CDP-1,2-ditetradecanoylglycerol + Diphosphate  (cytosol)

12. Phosphatidylglycerol synthase (n-C14:0)
   CDP-1,2-ditetradecanoylglycerol + Glycerol 3-phosphate → CMP + H+ + Phosphatidylglycerophosphate (ditetradecanoyl, n-C14:0)  (cytosol)
   Genes: WP_077733554.1

13. Phosphatidylglycerol phosphate phosphatase (n-C14:0)
   H2O + Phosphatidylglycerophosphate (ditetradecanoyl, n-C14:0) → Phosphatidylglycerol (ditetradecanoyl, n-C14:0) + Phosphate  (cytosol)
   Genes: WP_077733818.1

14. Phosphatidylserine syntase (n-C14:0)
   CDP-1,2-ditetradecanoylglycerol + L-Serine → CMP + H+ + Phosphatidylserine (ditetradecanoyl, n-C14:0)  (cytosol)

15. Phosphatidylserine decarboxylase (n-C14:0)
   H+ + Phosphatidylserine (ditetradecanoyl, n-C14:0) → CO2 + Phosphatidylethanolamine (ditetradecanoyl, n-C14:0)  (cytosol)
   Genes: WP_077734123.1

16. Acyl-(acyl carrier protein):phosphate acyltransferase (C14:1)
   H+ + Phosphate + Cis-tetradec-7-enoyl-[acyl-carrier protein] (n-C14:1) → Acyl carrier protein + Tetradecanoyl-phosphate (n-C14:1)  (cytosol)
   Genes: WP_077733663.1 or (WP_077733660.1 and WP_077733663.1)

17. Acyl-phosphate:glycerol-3-phosphate acyltransferase (C14:1)
   Glycerol 3-phosphate + Tetradecanoyl-phosphate (n-C14:1) → 1-tetradec-7-enoyl-sn-glycerol 3-phosphate + H+ + Phosphate  (cytosol)

18. 1-tetradec-7-enoyl-sn-glycerol 3-phosphate O-acyltransferase (n-C14:1), EC 2.3.1.51
   1-tetradec-7-enoyl-sn-glycerol 3-phosphate + Cis-tetradec-7-enoyl-[acyl-carrier protein] (n-C14:1) → Acyl carrier protein + 1,2-ditetradec-7-enoyl-sn-glycerol 3-phosphate  (cytosol)

19. CDP-diacylglycerol synthetase (n-C14:1), EC 2.7.7.41
   CTP + H+ + 1,2-ditetradec-7-enoyl-sn-glycerol 3-phosphate → CDP-1,2-ditetradec-7-enoylglycerol + Diphosphate  (cytosol)

20. Phosphatidylglycerol synthase (n-C14:1)
   CDP-1,2-ditetradec-7-enoylglycerol + Glycerol 3-phosphate → CMP + H+ + Phosphatidylglycerophosphate (ditetradec-7-enoyl, n-C14:1)  (cytosol)
   Genes: WP_077733554.1

21. Phosphatidylglycerol phosphate phosphatase (n-C14:1)
   H2O + Phosphatidylglycerophosphate (ditetradec-7-enoyl, n-C14:1) → Phosphatidylglycerol (ditetradec-7-enoyl, n-C14:1) + Phosphate  (cytosol)
   Genes: WP_077733818.1

22. Phosphatidylserine syntase (n-C14:1)
   CDP-1,2-ditetradec-7-enoylglycerol + L-Serine → CMP + H+ + Phosphatidylserine (ditetradec-7-enoyl, n-C14:1)  (cytosol)

23. Phosphatidylserine decarboxylase (n-C14:1)
   H+ + Phosphatidylserine (ditetradec-7-enoyl, n-C14:1) → CO2 + Phosphatidylethanolamine (ditetradec-7-enoyl, n-C14:1)  (cytosol)
   Genes: WP_077734123.1

24. Acyl-(acyl carrier protein):phosphate acyltransferase (C16:0)
   H+ + Palmitoyl-ACP (n-C16:0ACP) + Phosphate → Acyl carrier protein + Hexadecanoyl-phosphate (n-C16:0)  (cytosol)
   Genes: WP_077733663.1 or (WP_077733660.1 and WP_077733663.1)

25. Acyl-phosphate:glycerol-3-phosphate acyltransferase (C16:0)
   Glycerol 3-phosphate + Hexadecanoyl-phosphate (n-C16:0) → 1-hexadecanoyl-sn-glycerol 3-phosphate + H+ + Phosphate  (cytosol)

26. 1-hexadecanoyl-sn-glycerol 3-phosphate O-acyltransferase (n-C16:0), EC 2.3.1.51
   1-hexadecanoyl-sn-glycerol 3-phosphate + Palmitoyl-ACP (n-C16:0ACP) → Acyl carrier protein + 1,2-dihexadecanoyl-sn-glycerol 3-phosphate  (cytosol)

27. CDP-diacylglycerol synthetase (n-C16:0), EC 2.7.7.41
   CTP + H+ + 1,2-dihexadecanoyl-sn-glycerol 3-phosphate → CDP-1,2-dihexadecanoylglycerol + Diphosphate  (cytosol)

28. Phosphatidylglycerol synthase (n-C16:0), EC 2.7.8.5
   CDP-1,2-dihexadecanoylglycerol + Glycerol 3-phosphate → CMP + H+ + Phosphatidylglycerophosphate (dihexadecanoyl, n-C16:0)  (cytosol)
   Genes: WP_077733554.1

29. Phosphatidylglycerol phosphate phosphatase (n-C16:0), EC 3.1.3.27
   H2O + Phosphatidylglycerophosphate (dihexadecanoyl, n-C16:0) → Phosphatidylglycerol (dihexadecanoyl, n-C16:0) + Phosphate  (cytosol)
   Genes: WP_077733818.1

30. Phosphatidylserine syntase (n-C16:0), EC 2.7.8.8
   CDP-1,2-dihexadecanoylglycerol + L-Serine → CMP + H+ + Phosphatidylserine (dihexadecanoyl, n-C16:0)  (cytosol)
   Genes: WP_077733711.1

31. Phosphatidylserine decarboxylase (n-C16:0), EC 4.1.1.65
   H+ + Phosphatidylserine (dihexadecanoyl, n-C16:0) → CO2 + Phosphatidylethanolamine (dihexadecanoyl, n-C16:0)  (cytosol)
   Genes: WP_077734123.1

32. Acyl-(acyl carrier protein):phosphate acyltransferase (C16:1)
   H+ + Cis-hexadec-9-enoyl-[acyl-carrier protein] (n-C16:1) + Phosphate → Acyl carrier protein + Hexadecanoyl-phosphate (n-C16:1)  (cytosol)
   Genes: WP_077733663.1 or (WP_077733660.1 and WP_077733663.1)

33. Acyl-phosphate:glycerol-3-phosphate acyltransferase (C16:1)
   Glycerol 3-phosphate + Hexadecanoyl-phosphate (n-C16:1) → 1-hexadec-9-enoyl-sn-glycerol 3-phosphate + H+ + Phosphate  (cytosol)

34. 1-hexadec-7-enoyl-sn-glycerol 3-phosphate O-acyltransferase (n-C16:1), EC 2.3.1.51
   1-hexadec-9-enoyl-sn-glycerol 3-phosphate + Cis-hexadec-9-enoyl-[acyl-carrier protein] (n-C16:1) → Acyl carrier protein + 1,2-dihexadec-9-enoyl-sn-glycerol 3-phosphate  (cytosol)

35. CDP-diacylglycerol synthetase (n-C16:1), EC 2.7.7.41
   CTP + H+ + 1,2-dihexadec-9-enoyl-sn-glycerol 3-phosphate → CDP-1,2-dihexadec-9-enoylglycerol + Diphosphate  (cytosol)

36. Phosphatidylglycerol synthase (n-C16:1), EC 2.7.8.5
   CDP-1,2-dihexadec-9-enoylglycerol + Glycerol 3-phosphate → CMP + H+ + Phosphatidylglycerophosphate (dihexadec-9-enoyl, n-C16:1)  (cytosol)
   Genes: WP_077733554.1

37. Phosphatidylglycerol phosphate phosphatase (n-C16:1), EC 3.1.3.27
   H2O + Phosphatidylglycerophosphate (dihexadec-9-enoyl, n-C16:1) → Phosphatidylglycerol (dihexadec-9-enoyl, n-C16:1) + Phosphate  (cytosol)
   Genes: WP_077733818.1

38. Phosphatidylserine syntase (n-C16:1), EC 2.7.8.8
   CDP-1,2-dihexadec-9-enoylglycerol + L-Serine → CMP + H+ + Phosphatidylserine (dihexadec-9-enoyl, n-C16:1)  (cytosol)
   Genes: WP_077733711.1

39. Phosphatidylserine decarboxylase (n-C16:1), EC 4.1.1.65
   H+ + Phosphatidylserine (dihexadec-9-enoyl, n-C16:1) → CO2 + Phosphatidylethanolamine (dihexadec-9enoyl, n-C16:1)  (cytosol)
   Genes: WP_077734123.1

40. Acyl-(acyl carrier protein):phosphate acyltransferase (C18:0)
   H+ + Octadecanoyl-ACP (n-C18:0ACP) + Phosphate → Acyl carrier protein + Octadecanoyl-phosphate (n-C18:0)  (cytosol)
   Genes: WP_077733663.1 or (WP_077733660.1 and WP_077733663.1)

41. Acyl-phosphate:glycerol-3-phosphate acyltransferase (C18:0)
   Glycerol 3-phosphate + Octadecanoyl-phosphate (n-C18:0) → 1-octadecanoyl-sn-glycerol 3-phosphate + H+ + Phosphate  (cytosol)

42. 1-octadecanoyl-sn-glycerol 3-phosphate O-acyltransferase (n-C18:0), EC 2.3.1.51
   1-octadecanoyl-sn-glycerol 3-phosphate + Octadecanoyl-ACP (n-C18:0ACP) → Acyl carrier protein + 1,2-dioctadecanoyl-sn-glycerol 3-phosphate  (cytosol)

43. CDP-diacylglycerol synthetase (n-C18:0), EC 2.7.7.41
   CTP + H+ + 1,2-dioctadecanoyl-sn-glycerol 3-phosphate → CDP-1,2-dioctadecanoylglycerol + Diphosphate  (cytosol)

44. Phosphatidylglycerol synthase (n-C18:0), EC 2.7.8.5
   CDP-1,2-dioctadecanoylglycerol + Glycerol 3-phosphate → CMP + H+ + Phosphatidylglycerophosphate (dioctadecanoyl, n-C18:0)  (cytosol)
   Genes: WP_077733554.1

45. Phosphatidylglycerol phosphate phosphatase (n-C18:0), EC 3.1.3.27
   H2O + Phosphatidylglycerophosphate (dioctadecanoyl, n-C18:0) → Phosphatidylglycerol (dioctadecanoyl, n-C18:0) + Phosphate  (cytosol)
   Genes: WP_077733818.1

46. Phosphatidylserine syntase (n-C18:0), EC 2.7.8.8
   CDP-1,2-dioctadecanoylglycerol + L-Serine → CMP + H+ + Phosphatidylserine (dioctadecanoyl, n-C18:0)  (cytosol)
   Genes: WP_077733711.1

47. Phosphatidylserine decarboxylase (n-C18:0), EC 4.1.1.65
   H+ + Phosphatidylserine (dioctadecanoyl, n-C18:0) → CO2 + Phosphatidylethanolamine (dioctadecanoyl, n-C18:0)  (cytosol)
   Genes: WP_077734123.1

48. Acyl-(acyl carrier protein):phosphate acyltransferase (C18:1)
   H+ + Cis-octadec-11-enoyl-[acyl-carrier protein] (n-C18:1) + Phosphate → Acyl carrier protein + Octadecanoyl-phosphate (n-C18:1)  (cytosol)
   Genes: WP_077733663.1 or (WP_077733660.1 and WP_077733663.1)

49. Acyl-phosphate:glycerol-3-phosphate acyltransferase (C18:1)
   Glycerol 3-phosphate + Octadecanoyl-phosphate (n-C18:1) → 1-octadec-11-enoyl-sn-glycerol 3-phosphate + H+ + Phosphate  (cytosol)

50. 1-octadec-7-enoyl-sn-glycerol 3-phosphate O-acyltransferase (n-C18:1), EC 2.3.1.51
   1-octadec-11-enoyl-sn-glycerol 3-phosphate + Cis-octadec-11-enoyl-[acyl-carrier protein] (n-C18:1) → Acyl carrier protein + 1,2-dioctadec-11-enoyl-sn-glycerol 3-phosphate  (cytosol)

51. CDP-diacylglycerol synthetase (n-C18:1), EC 2.7.7.41
   CTP + H+ + 1,2-dioctadec-11-enoyl-sn-glycerol 3-phosphate → CDP-1,2-dioctadec-11-enoylglycerol + Diphosphate  (cytosol)

52. Phosphatidylglycerol synthase (n-C18:1), EC 2.7.8.5
   CDP-1,2-dioctadec-11-enoylglycerol + Glycerol 3-phosphate → CMP + H+ + Phosphatidylglycerophosphate (dioctadec-11-enoyl, n-C18:1)  (cytosol)
   Genes: WP_077733554.1

53. Phosphatidylglycerol phosphate phosphatase (n-C18:1), EC 3.1.3.27
   H2O + Phosphatidylglycerophosphate (dioctadec-11-enoyl, n-C18:1) → Phosphatidylglycerol (dioctadec-11-enoyl, n-C18:1) + Phosphate  (cytosol)
   Genes: WP_077733818.1

54. Phosphatidylserine syntase (n-C18:1), EC 2.7.8.8
   CDP-1,2-dioctadec-11-enoylglycerol + L-Serine → CMP + H+ + Phosphatidylserine (dioctadec-11-enoyl, n-C18:1)  (cytosol)
   Genes: WP_077733711.1

55. Phosphatidylserine decarboxylase (n-C18:1), EC 4.1.1.65
   H+ + Phosphatidylserine (dioctadec-11-enoyl, n-C18:1) → CO2 + Phosphatidylethanolamine (dioctadec-11-enoyl, n-C18:1)  (cytosol)
   Genes: WP_077734123.1

56. Diacylglycerol kinase (n-C14:1)
   1,2-Diacyl-sn-glycerol (ditetradec-7-enoyl, n-C14:1) + ATP → ADP + H+ + 1,2-ditetradec-7-enoyl-sn-glycerol 3-phosphate  (cytosol)
   Genes: WP_077732938.1

57. Glycerophosphodiester phosphodiesterase (Glycerophosphocholine), EC 3.1.4.46
   Sn-Glycero-3-phosphocholine + H2O → Choline + Glycerol 3-phosphate + H+  (cytosol)
   Genes: WP_077733210.1

58. Glycerol-3-phosphate acyltransferase (C12:0), EC 2.3.1.15
   Dodecanoyl-ACP (n-C12:0ACP) + Glycerol 3-phosphate → 1-dodecanoyl-sn-glycerol 3-phosphate + Acyl carrier protein  (cytosol)
   Genes: WP_077733663.1

59. 1-tetradecanoyl-sn-glycerol 3-phosphate O-acyltransferase (n-C12:0), EC 2.3.1.51
   1-dodecanoyl-sn-glycerol 3-phosphate + Dodecanoyl-ACP (n-C12:0ACP) → Acyl carrier protein + 1,2-didodecanoyl-sn-glycerol 3-phosphate  (cytosol)

60. CDP-diacylglycerol synthetase (n-C12:0), EC 2.7.7.41
   CTP + H+ + 1,2-didodecanoyl-sn-glycerol 3-phosphate → CDP-1,2-didodecanoylglycerol + Diphosphate  (cytosol)

61. Phosphatidylglycerol synthase (n-C12:0), EC 2.7.8.5
   CDP-1,2-didodecanoylglycerol + Glycerol 3-phosphate → CMP + H+ + Phosphatidylglycerophosphate (didodecanoyl, n-C12:0)  (cytosol)
   Genes: WP_077733554.1

62. Phosphatidylglycerol phosphate phosphatase (n-C14:0), EC 3.1.3.27
   H2O + Phosphatidylglycerophosphate (didodecanoyl, n-C12:0) → Phosphatidylglycerol (didodecanoyl, n-C12:0) + Phosphate  (cytosol)
   Genes: WP_077733818.1

63. Phosphatidylserine syntase (n-C12:0), EC 2.7.8.8
   CDP-1,2-didodecanoylglycerol + L-Serine → CMP + H+ + Phosphatidylserine (didodecanoyl, n-C12:0)  (cytosol)
   Genes: WP_077733711.1

64. Phosphatidylserine decarboxylase (n-C12:0), EC 4.1.1.65
   H+ + Phosphatidylserine (didodecanoyl, n-C12:0) → CO2 + Phosphatidylethanolamine (didodecanoyl, n-C12:0)  (cytosol)
   Genes: WP_077734123.1

65. Glycerol-3-phosphate acyltransferase (C14:0), EC 2.3.1.15
   Glycerol 3-phosphate + Myristoyl-ACP (n-C14:0ACP) → 1-tetradecanoyl-sn-glycerol 3-phosphate + Acyl carrier protein  (cytosol)
   Genes: WP_077733663.1

66. Glycerol-3-phosphate acyltransferase (C16:0), EC 2.3.1.15
   Glycerol 3-phosphate + Palmitoyl-ACP (n-C16:0ACP) → 1-hexadecanoyl-sn-glycerol 3-phosphate + Acyl carrier protein  (cytosol)
   Genes: WP_077733663.1

67. Glycerol-3-phosphate acyltransferase (C16:1), EC 2.3.1.15
   Glycerol 3-phosphate + Cis-hexadec-9-enoyl-[acyl-carrier protein] (n-C16:1) → 1-hexadec-9-enoyl-sn-glycerol 3-phosphate + Acyl carrier protein  (cytosol)
   Genes: WP_077733663.1

68. Glycerol-3-phosphate acyltransferase (C18:0), EC 2.3.1.15
   Glycerol 3-phosphate + Octadecanoyl-ACP (n-C18:0ACP) → 1-octadecanoyl-sn-glycerol 3-phosphate + Acyl carrier protein  (cytosol)
   Genes: WP_077733663.1

69. Glycerol-3-phosphate acyltransferase (C18:1), EC 2.3.1.15
   Glycerol 3-phosphate + Cis-octadec-11-enoyl-[acyl-carrier protein] (n-C18:1) → 1-octadec-11-enoyl-sn-glycerol 3-phosphate + Acyl carrier protein  (cytosol)
   Genes: WP_077733663.1

70. Glycerol-3-phosphate dehydrogenase (NAD), EC 1.1.1.94
   Glycerol 3-phosphate + Nicotinamide adenine dinucleotide ⇌ Dihydroxyacetone phosphate + H+ + Nicotinamide adenine dinucleotide - reduced  (cytosol)
   Genes: WP_077733943.1

71. Glycerophosphodiester phosphodiesterase (Glycerophosphoethanolamine), EC 3.1.4.46
   Sn-Glycero-3-phosphoethanolamine + H2O → Ethanolamine + Glycerol 3-phosphate + H+  (cytosol)
   Genes: WP_077733210.1

72. Glycerophosphodiester phosphodiesterase (Glycerophosphoserine), EC 3.1.4.46
   Glycerophosphoserine + H2O → Glycerol 3-phosphate + H+ + L-Serine  (cytosol)
   Genes: WP_077733210.1

73. Glycerophosphodiester phosphodiesterase (Glycerophosphoglycerol), EC 3.1.4.46
   Glycerophosphoglycerol + H2O → Glycerol + Glycerol 3-phosphate + H+  (cytosol)
   Genes: WP_077733210.1

74. Phosphatidylglycerol phosphate phosphatase (periplasm, n-C14:0), EC 3.1.3.27
   H2O + Phosphatidylglycerophosphate (didodecanoyl, n-C12:0) → Phosphatidylglycerol (didodecanoyl, n-C12:0) + Phosphate  (periplasm)
   Genes: WP_077733818.1

75. Cardiolipin synthase (periplasmic, n-C12:0)
   2 Phosphatidylglycerol (didodecanoyl, n-C12:0) ⇌ Cardiolipin (tetradodecanoyl, n-C12:0) + Glycerol  (periplasm)
   Genes: WP_077732962.1

76. Cardiolipin hydrolase (periplasm, n-C12:0)
   Cardiolipin (tetradodecanoyl, n-C12:0) + H2O → H+ + 1,2-didodecanoyl-sn-glycerol 3-phosphate + Phosphatidylglycerol (didodecanoyl, n-C12:0)  (periplasm)

77. Phospholipase A2 (phosphatidate, n-C12:0) (periplasm), EC 3.1.1.4
   H2O + 1,2-didodecanoyl-sn-glycerol 3-phosphate → 1-dodecanoyl-sn-glycerol 3-phosphate + Dodecanoate (n-C12:0) + H+  (periplasm)
   Genes: WP_077734722.1

78. Lysophospholipase L1 (2-acylglycerophosphotidate, n-C12:0) (periplasm), EC 3.1.1.5
   1-dodecanoyl-sn-glycerol 3-phosphate + H2O → Dodecanoate (n-C12:0) + Glycerol 3-phosphate + H+  (periplasm)

79. Cardiolipin synthase (periplasmic, n-C14:0)
   2 Phosphatidylglycerol (ditetradecanoyl, n-C14:0) ⇌ Cardiolipin (tetratetradecanoyl, n-C14:0) + Glycerol  (periplasm)
   Genes: WP_077732962.1

80. Cardiolipin hydrolase (periplasm, n-C14:0)
   Cardiolipin (tetratetradecanoyl, n-C14:0) + H2O → H+ + 1,2-ditetradecanoyl-sn-glycerol 3-phosphate + Phosphatidylglycerol (ditetradecanoyl, n-C14:0)  (periplasm)

81. Phospholipase A2 (phosphatidate, n-C14:0) (periplasm), EC 3.1.1.4
   H2O + 1,2-ditetradecanoyl-sn-glycerol 3-phosphate → 1-tetradecanoyl-sn-glycerol 3-phosphate + H+ + Tetradecanoate (n-C14:0)  (periplasm)
   Genes: WP_077734722.1

82. Lysophospholipase L1 (2-acylglycerophosphotidate, n-C14:0) (periplasm), EC 3.1.1.5
   1-tetradecanoyl-sn-glycerol 3-phosphate + H2O → Glycerol 3-phosphate + H+ + Tetradecanoate (n-C14:0)  (periplasm)

83. Cardiolipin synthase (periplasmic, n-C14:1)
   2 Phosphatidylglycerol (ditetradec-7-enoyl, n-C14:1) ⇌ Cardiolipin (tetratetradec-7-enoyl, n-C14:1) + Glycerol  (periplasm)
   Genes: WP_077732962.1

84. Cardiolipin hydrolase (periplasm, n-C14:1)
   Cardiolipin (tetratetradec-7-enoyl, n-C14:1) + H2O → H+ + 1,2-ditetradec-7-enoyl-sn-glycerol 3-phosphate + Phosphatidylglycerol (ditetradec-7-enoyl, n-C14:1)  (periplasm)

85. Phosphatidate phosphatase (periplasmic, n-C14:1)
   H2O + 1,2-ditetradec-7-enoyl-sn-glycerol 3-phosphate → 1,2-Diacyl-sn-glycerol (ditetradec-7-enoyl, n-C14:1) + Phosphate  (periplasm)

86. Phospholipase A2 (phosphatidate, n-C14:1) (periplasm), EC 3.1.1.4
   H2O + 1,2-ditetradec-7-enoyl-sn-glycerol 3-phosphate → 1-tetradec-7-enoyl-sn-glycerol 3-phosphate + H+ + Tetradecenoate (n-C14:1)  (periplasm)
   Genes: WP_077734722.1

87. Lysophospholipase L1 (2-acylglycerophosphotidate, n-C14:1) (periplasm), EC 3.1.1.5
   1-tetradec-7-enoyl-sn-glycerol 3-phosphate + H2O → Glycerol 3-phosphate + H+ + Tetradecenoate (n-C14:1)  (periplasm)

88. Cardiolipin synthase (periplasmic, n-C16:0)
   2 Phosphatidylglycerol (dihexadecanoyl, n-C16:0) ⇌ Cardiolipin (tetrahexadecanoyl, n-C16:0) + Glycerol  (periplasm)
   Genes: WP_077732962.1

89. Cardiolipin hydrolase (periplasm, n-C16:0)
   Cardiolipin (tetrahexadecanoyl, n-C16:0) + H2O → H+ + 1,2-dihexadecanoyl-sn-glycerol 3-phosphate + Phosphatidylglycerol (dihexadecanoyl, n-C16:0)  (periplasm)

90. Phospholipase A2 (phosphatidate, n-C16:0) (periplasm), EC 3.1.1.4
   H2O + 1,2-dihexadecanoyl-sn-glycerol 3-phosphate → 1-hexadecanoyl-sn-glycerol 3-phosphate + H+ + Hexadecanoate (n-C16:0)  (periplasm)
   Genes: WP_077734722.1

91. Lysophospholipase L1 (2-acylglycerophosphotidate, n-C16:0) (periplasm), EC 3.1.1.5
   1-hexadecanoyl-sn-glycerol 3-phosphate + H2O → Glycerol 3-phosphate + H+ + Hexadecanoate (n-C16:0)  (periplasm)

92. Phospholipase A2 (phosphatidylglycerol, n-C16:0) (periplasm)
   H2O + Phosphatidylglycerol (dihexadecanoyl, n-C16:0) → 1-Acyl-sn-glycero-3-phosphoglycerol (n-C16:0) + H+ + Hexadecanoate (n-C16:0)  (periplasm)
   Genes: WP_077734722.1

93. Lysophospholipase L1 (2-acylglycerophosphoglycerol, n-C16:0) (periplasm)
   1-Acyl-sn-glycero-3-phosphoglycerol (n-C16:0) + H2O → Glycerophosphoglycerol + H+ + Hexadecanoate (n-C16:0)  (periplasm)

94. Cardiolipin synthase (periplasmic, n-C16:1)
   2 Phosphatidylglycerol (dihexadec-9-enoyl, n-C16:1) ⇌ Cardiolipin (tetrahexadec-9-enoyl, n-C16:1) + Glycerol  (periplasm)
   Genes: WP_077732962.1

95. Cardiolipin hydrolase (periplasm, n-C16:1)
   Cardiolipin (tetrahexadec-9-enoyl, n-C16:1) + H2O → H+ + 1,2-dihexadec-9-enoyl-sn-glycerol 3-phosphate + Phosphatidylglycerol (dihexadec-9-enoyl, n-C16:1)  (periplasm)

96. Phospholipase A2 (phosphatidate, n-C16:1) (periplasm)
   H2O + 1,2-dihexadec-9-enoyl-sn-glycerol 3-phosphate → 1-hexadec-9-enoyl-sn-glycerol 3-phosphate + H+ + Hexadecenoate (n-C16:1)  (periplasm)
   Genes: WP_077734722.1

97. Lysophospholipase L1 (2-acylglycerophosphotidate, n-C16:1) (periplasm)
   1-hexadec-9-enoyl-sn-glycerol 3-phosphate + H2O → Glycerol 3-phosphate + H+ + Hexadecenoate (n-C16:1)  (periplasm)

98. Cardiolipin synthase (periplasmic, n-C18:0)
   2 Phosphatidylglycerol (dioctadecanoyl, n-C18:0) ⇌ Cardiolipin (tetraoctadecanoyl, n-C18:0) + Glycerol  (periplasm)
   Genes: WP_077732962.1

99. Cardiolipin hydrolase (periplasm, n-C18:0)
   Cardiolipin (tetraoctadecanoyl, n-C18:0) + H2O → H+ + 1,2-dioctadecanoyl-sn-glycerol 3-phosphate + Phosphatidylglycerol (dioctadecanoyl, n-C18:0)  (periplasm)

100. Phospholipase A2 (phosphatidate, n-C18:0) (periplasm), EC 3.1.1.4
   H2O + 1,2-dioctadecanoyl-sn-glycerol 3-phosphate → 1-octadecanoyl-sn-glycerol 3-phosphate + H+ + Octadecanoate (n-C18:0)  (periplasm)
   Genes: WP_077734722.1

101. Lysophospholipase L1 (2-acylglycerophosphotidate, n-C18:0) (periplasm), EC 3.1.1.5
   1-octadecanoyl-sn-glycerol 3-phosphate + H2O → Glycerol 3-phosphate + H+ + Octadecanoate (n-C18:0)  (periplasm)

102. Cardiolipin synthase (periplasmic, n-C18:1)
   2 Phosphatidylglycerol (dioctadec-11-enoyl, n-C18:1) ⇌ Cardiolipin (tetraoctadec-11-enoyl, n-C18:1) + Glycerol  (periplasm)
   Genes: WP_077732962.1

103. Cardiolipin hydrolase (periplasm, n-C18:1)
   Cardiolipin (tetraoctadec-11-enoyl, n-C18:1) + H2O → H+ + 1,2-dioctadec-11-enoyl-sn-glycerol 3-phosphate + Phosphatidylglycerol (dioctadec-11-enoyl, n-C18:1)  (periplasm)

104. Phospholipase A2 (phosphatidate, n-C18:1) (periplasm)
   H2O + 1,2-dioctadec-11-enoyl-sn-glycerol 3-phosphate → 1-octadec-11-enoyl-sn-glycerol 3-phosphate + H+ + Octadecenoate (n-C18:1)  (periplasm)
   Genes: WP_077734722.1

105. Lysophospholipase L1 (2-acylglycerophosphotidate, n-C18:1) (periplasm)
   1-octadec-11-enoyl-sn-glycerol 3-phosphate + H2O → Glycerol 3-phosphate + H+ + Octadecenoate (n-C18:1)  (periplasm)

106. Phosphatidylglycerol phosphate phosphatase (periplasm, n-C14:0)
   H2O + Phosphatidylglycerophosphate (ditetradecanoyl, n-C14:0) → Phosphatidylglycerol (ditetradecanoyl, n-C14:0) + Phosphate  (periplasm)
   Genes: WP_077733818.1

107. Phosphatidylglycerol phosphate phosphatase (periplasm, n-C14:1)
   H2O + Phosphatidylglycerophosphate (ditetradec-7-enoyl, n-C14:1) → Phosphatidylglycerol (ditetradec-7-enoyl, n-C14:1) + Phosphate  (periplasm)
   Genes: WP_077733818.1

108. Phosphatidylglycerol phosphate phosphatase (periplasm, n-C16:0), EC 3.1.3.27
   H2O + Phosphatidylglycerophosphate (dihexadecanoyl, n-C16:0) → Phosphatidylglycerol (dihexadecanoyl, n-C16:0) + Phosphate  (periplasm)
   Genes: WP_077733818.1

109. Phosphatidylglycerol phosphate phosphatase (periplasm, n-C16:1), EC 3.1.3.27
   H2O + Phosphatidylglycerophosphate (dihexadec-9-enoyl, n-C16:1) → Phosphatidylglycerol (dihexadec-9-enoyl, n-C16:1) + Phosphate  (periplasm)
   Genes: WP_077733818.1

110. Phosphatidylglycerol phosphate phosphatase (periplasm, n-C18:0), EC 3.1.3.27
   H2O + Phosphatidylglycerophosphate (dioctadecanoyl, n-C18:0) → Phosphatidylglycerol (dioctadecanoyl, n-C18:0) + Phosphate  (periplasm)
   Genes: WP_077733818.1

111. Phosphatidylglycerol phosphate phosphatase (periplasm, n-C18:1), EC 3.1.3.27
   H2O + Phosphatidylglycerophosphate (dioctadec-11-enoyl, n-C18:1) → Phosphatidylglycerol (dioctadec-11-enoyl, n-C18:1) + Phosphate  (periplasm)
   Genes: WP_077733818.1

112. Phospholipase A1 (phosphatidylethanolamine, n-C14:0) (periplasm)
   H2O + Phosphatidylethanolamine (ditetradecanoyl, n-C14:0) → 2-Acyl-sn-glycero-3-phosphoethanolamine (n-C14:0) + H+ + Tetradecanoate (n-C14:0)  (periplasm)
   Genes: WP_077734722.1

113. Phospholipase A1 (phosphatidylethanolamine, n-C16:0) (periplasm), EC 3.1.1.32
   H2O + Phosphatidylethanolamine (dihexadecanoyl, n-C16:0) → 2-Acyl-sn-glycero-3-phosphoethanolamine (n-C16:0) + H+ + Hexadecanoate (n-C16:0)  (periplasm)
   Genes: WP_077734722.1

114. Phospholipase A1 (phosphatidylethanolamine, n-C16:1) (periplasm)
   H2O + Phosphatidylethanolamine (dihexadec-9enoyl, n-C16:1) → 2-Acyl-sn-glycero-3-phosphoethanolamine (n-C16:1) + H+ + Hexadecenoate (n-C16:1)  (periplasm)
   Genes: WP_077734722.1

115. Phospholipase A1 (phosphatidylethanolamine, n-C18:0) (periplasm), EC 3.1.1.32
   H2O + Phosphatidylethanolamine (dioctadecanoyl, n-C18:0) → 2-Acyl-sn-glycero-3-phosphoethanolamine (n-C18:0) + H+ + Octadecanoate (n-C18:0)  (periplasm)
   Genes: WP_077734722.1

116. Phospholipase A1 (phosphatidylethanolamine, n-C18:1) (periplasm)
   H2O + Phosphatidylethanolamine (dioctadec-11-enoyl, n-C18:1) → 2-Acyl-sn-glycero-3-phosphoethanolamine (n-C18:1) + H+ + Octadecenoate (n-C18:1)  (periplasm)
   Genes: WP_077734722.1

117. Phospholipase A2 (phosphatidylethanolamine, n-C12:0) (periplasm)
   H2O + Phosphatidylethanolamine (didodecanoyl, n-C12:0) → 1-Acyl-sn-glycero-3-phosphoethanolamine (n-C12:0) + Dodecanoate (n-C12:0) + H+  (periplasm)
   Genes: WP_077734722.1

118. Lysophospholipase L1 (2-acylglycerophosphoethanolamine, n-C12:0) (periplasm)
   1-Acyl-sn-glycero-3-phosphoethanolamine (n-C12:0) + H2O → Dodecanoate (n-C12:0) + Sn-Glycero-3-phosphoethanolamine + H+  (periplasm)

119. Phospholipase A2 (phosphatidylethanolamine, n-C14:0) (periplasm)
   H2O + Phosphatidylethanolamine (ditetradecanoyl, n-C14:0) → 1-Acyl-sn-glycero-3-phosphoethanolamine (n-C14:0) + H+ + Tetradecanoate (n-C14:0)  (periplasm)
   Genes: WP_077734722.1

120. Lysophospholipase L1 (2-acylglycerophosphoethanolamine, n-C14:0) (periplasm)
   1-Acyl-sn-glycero-3-phosphoethanolamine (n-C14:0) + H2O → Sn-Glycero-3-phosphoethanolamine + H+ + Tetradecanoate (n-C14:0)  (periplasm)

121. Phospholipase A2 (phosphatidylethanolamine, n-C14:1) (periplasm)
   H2O + Phosphatidylethanolamine (ditetradec-7-enoyl, n-C14:1) → 1-Acyl-sn-glycero-3-phosphoethanolamine (n-C14:1) + H+ + Tetradecenoate (n-C14:1)  (periplasm)
   Genes: WP_077734722.1

122. Lysophospholipase L1 (2-acylglycerophosphoethanolamine, n-C14:1) (periplasm)
   1-Acyl-sn-glycero-3-phosphoethanolamine (n-C14:1) + H2O → Sn-Glycero-3-phosphoethanolamine + H+ + Tetradecenoate (n-C14:1)  (periplasm)

123. Phospholipase A2 (phosphatidylethanolamine, n-C16:0) (periplasm)
   H2O + Phosphatidylethanolamine (dihexadecanoyl, n-C16:0) → 1-Acyl-sn-glycero-3-phosphoethanolamine (n-C16:0) + H+ + Hexadecanoate (n-C16:0)  (periplasm)
   Genes: WP_077734722.1

124. Lysophospholipase L1 (2-acylglycerophosphoethanolamine, n-C16:0) (periplasm)
   1-Acyl-sn-glycero-3-phosphoethanolamine (n-C16:0) + H2O → Sn-Glycero-3-phosphoethanolamine + H+ + Hexadecanoate (n-C16:0)  (periplasm)

125. Phospholipase A2 (phosphatidylethanolamine, n-C16:1) (periplasm)
   H2O + Phosphatidylethanolamine (dihexadec-9enoyl, n-C16:1) → 1-Acyl-sn-glycero-3-phosphoethanolamine (n-C16:1) + H+ + Hexadecenoate (n-C16:1)  (periplasm)
   Genes: WP_077734722.1

126. Lysophospholipase L1 (2-acylglycerophosphoethanolamine, n-C16:1) (periplasm)
   1-Acyl-sn-glycero-3-phosphoethanolamine (n-C16:1) + H2O → Sn-Glycero-3-phosphoethanolamine + H+ + Hexadecenoate (n-C16:1)  (periplasm)

127. Phospholipase A2 (phosphatidylethanolamine, n-C18:0) (periplasm)
   H2O + Phosphatidylethanolamine (dioctadecanoyl, n-C18:0) → 1-Acyl-sn-glycero-3-phosphoethanolamine (n-C18:0) + H+ + Octadecanoate (n-C18:0)  (periplasm)
   Genes: WP_077734722.1

128. Lysophospholipase L1 (2-acylglycerophosphoethanolamine, n-C18:0) (periplasm)
   1-Acyl-sn-glycero-3-phosphoethanolamine (n-C18:0) + H2O → Sn-Glycero-3-phosphoethanolamine + H+ + Octadecanoate (n-C18:0)  (periplasm)

129. Phospholipase A2 (phosphatidylethanolamine, n-C18:1) (periplasm)
   H2O + Phosphatidylethanolamine (dioctadec-11-enoyl, n-C18:1) → 1-Acyl-sn-glycero-3-phosphoethanolamine (n-C18:1) + H+ + Octadecenoate (n-C18:1)  (periplasm)
   Genes: WP_077734722.1

130. Lysophospholipase L1 (2-acylglycerophosphoethanolamine, n-C18:1) (periplasm)
   1-Acyl-sn-glycero-3-phosphoethanolamine (n-C18:1) + H2O → Sn-Glycero-3-phosphoethanolamine + H+ + Octadecenoate (n-C18:1)  (periplasm)

Genes: WP_077733047.1, WP_077733663.1, WP_077733660.1, WP_077732962.1, WP_077732938.1, WP_077733943.1, WP_077733210.1, WP_077733818.1, WP_077733554.1, WP_077734722.1, WP_077734123.1, WP_077733711.1

Subsystem: Glycerophospholipid metabolism